# Benzoate degradation - Helicobacter acinonychis
KEGG pathway hac00362
Organism: Helicobacter acinonychis (Prokaryotes > Bacteria > Campylobacterota > Helicobacter)
Derived from the reference map by orthology, which does not show that the pathway is active here.
Class: Metabolism > Xenobiotics biodegradation and metabolism

[Reactions]
- 2-Hydroxymuconate <=> gamma-Oxalocrotonate (R03966, EC 5.3.2.6). Catalysed by 4-oxalocrotonate tautomerase: Hac_prophage_I_orf4 (Hac_1337), Hac_1091.
- Acetoacetyl-CoA => Acetyl-CoA. 2 Acetyl-CoA <=> CoA + Acetoacetyl-CoA (R00238, EC 2.3.1.9). Catalysed by acetyl-CoA C-acetyltransferase: atoB (Hac_0958).
